Lipid metabolism > sphingolipid metabolism > ceramide biosynthesis > serine C-palmitoyltransferase activity > serine C-palmitoyltransferase complex > small regulatory subunit ssSPT
Arabidopsis thaliana, MapMan bin assignment (MapMan store resource 532)

Identifier: 5.4.1.1.1.3
Parent bin: Lipid metabolism > sphingolipid metabolism > ceramide biosynthesis > serine C-palmitoyltransferase activity > serine C-palmitoyltransferase complex

Genes assigned to this bin (2):
- AT1G06515 (transmembrane protein, putative (DUF3317))
- AT2G30942 (transmembrane protein, putative (DUF3317))
